Pathway: alpha-Linolenic acid metabolism - Parageobacillus caldoxylosilyticus
KEGG pathway pcal00592
Organism: Parageobacillus caldoxylosilyticus (Prokaryotes > Bacteria > Bacilli > Parageobacillus)
Genes are placed on KEGG's reference pathway by orthology. The organism may not use every step.
Class: Metabolism > Lipid metabolism

## Reactions
* 3-Oxo-OPC8-CoA => OPC6-CoA. OPC6-CoA + Acetyl-CoA <=> CoA + 3-Oxo-OPC8-CoA (R07891, EC 2.3.1.16). Catalysed by acetyl-CoA acyltransferase: fadA_1 (BV455_00532), fadA_2 (BV455_02309), fadA_3 (BV455_02557).
* 3-Oxo-OPC6-CoA => OPC4-CoA. OPC4-CoA + Acetyl-CoA <=> CoA + 3-Oxo-OPC6-CoA (R07895, EC 2.3.1.16). Catalysed by acetyl-CoA acyltransferase: fadA_1, fadA_2, fadA_3.
* 3-Oxo-OPC4-CoA => (+)-7-Isojasmonic acid CoA. (+)-7-Isojasmonic acid CoA + Acetyl-CoA <=> CoA + 3-Oxo-OPC4-CoA (R07899, EC 2.3.1.16). Catalysed by acetyl-CoA acyltransferase: fadA_1, fadA_2, fadA_3.
